One subsystem of AGORA2 Stomatobaculum longum ACC2, a genome-scale metabolic model of Stomatobaculum longum ACC2, version 2.01: 10 reactions and 7 genes.

- ATP + NAD+ -> ADP + H+ + NADP+ in the cytosol. NAD Kinase (EC 2.7.1.23), encoded by HMPREF9623_RS02835. Rhea 18632; KEGG R00104; MetaNetX MNXR101882.
- dTTP + NAD+ -> dTDP + H+ + NADP+ in the cytosol. NAD kinase (dTTP) (EC 2.7.1.23), encoded by HMPREF9623_RS02835. MetaNetX MNXR94325.
- phosphate + N-Ribosylnicotinamide <-> H+ + Nicotinamide + alpha-D-Ribose 1-phosphate in the cytosol. Purine-Nucleoside Phosphorylase (EC 2.4.2.-, 2.4.2.1), encoded by deoD [HMPREF9623_RS00115]. KEGG R02294; MetaNetX MNXR103048.
- H2O + Nicotinamide -> Nicotinate + Ammonium in the cytosol. nicotinamidase (EC 3.5.1.19), encoded by HMPREF9623_RS08025. MetaNetX MNXR83458.
- H+ + Nicotinate + 5-Phospho-alpha-D-ribose 1-diphosphate -> Nicotinate D-ribonucleotide + Diphosphate in the cytosol. NAPRTase (EC 2.4.2.11), encoded by HMPREF9623_RS02665. MetaNetX MNXR101910.
- ATP + H+ + Nicotinate D-ribonucleotide -> Deamino-NAD+ + Diphosphate in the cytosol. Nicotinate-Nucleotide Adenylyltransferase (EC 2.7.7.1, 2.7.7.18), encoded by nadD [HMPREF9623_RS01555]. Rhea 22863; KEGG R03005; MetaNetX MNXR101978.
- ATP + Deamino-NAD+ + Ammonium -> AMP + H+ + NAD+ + Diphosphate in the cytosol. NAD synthase (nh3) (EC 6.3.1.5, 6.3.5.1), encoded by HMPREF9623_RS01815. Rhea 21191; KEGG R00189; MetaNetX MNXR101897.
- ATP + Deamino-NAD+ + L-glutamine + H2O -> AMP + L-glutamate + H+ + NAD+ + Diphosphate in the cytosol. NAD Synthase (Glutamine-Hydrolysing) (EC 6.3.5.1), encoded by HMPREF9623_RS01815. Rhea 24387; KEGG R00257; MetaNetX MNXR97678.
- 5,6-Dimethylbenzimidazole + Nicotinate D-ribonucleotide -> N1-(5-Phospho-alpha-D-ribosyl)-5,6-dimethylbenzimidazole + H+ + Nicotinate in the cytosol. Nicotinate-nucleotide dimethylbenzimidazole phosphoribosyltransferase (EC 2.4.2.21), encoded by cobT [HMPREF9623_RS04605]. MetaNetX MNXR3837.
- H+ + Nicotinate + alpha-D-Ribose 1-phosphate <-> Nicotinate D-ribonucleoside + phosphate in the cytosol. nucleotide phosphatase (EC 2.4.2.1), encoded by deoD [HMPREF9623_RS00115]. MetaNetX MNXR3856.

Genes: HMPREF9623_RS02835, HMPREF9623_RS01815, HMPREF9623_RS02665, HMPREF9623_RS08025, nadD, cobT, deoD

Subsystem: NAD metabolism